DUMP biosynthesis in Thermovenabulum gondwanense

Class: Pyrimidine metabolism. Proteins placed by automatic annotation (unreviewed entries).

Sub-pathway: dUMP from dCTP (dUTP route)
Step 2 of 2: dUTP diphosphatase (EC 3.6.1.23). Genes: dut (ATZ99_13960, A0A162MFW1)
  dUTP + H2O = dUMP + diphosphate + H(+) [RHEA:10248]
